L-methionine biosynthesis via salvage pathway in Metallosphaera hakonensis JCM 8857 = DSM 7519

Class: Amino-acid biosynthesis. Proteins placed by automatic annotation (unreviewed entries).

Sub-pathway: S-methyl-5-thio-alpha-D-ribose 1-phosphate from S-methyl-5'-thioadenosine (phosphorylase route)
Step 1 of 1: S-methyl-5'-thioadenosine phosphorylase (EC 2.4.2.28). Genes: mtnP (DFR87_03190, A0A2U9IS51)
  S-methyl-5'-thioadenosine + phosphate = 5-(methylsulfanyl)-alpha-D-ribose 1-phosphate + adenine [RHEA:11852]
